One subsystem of AGORA2 Paeniclostridium sordellii R32668, a genome-scale metabolic model of Paeniclostridium sordellii R32668, version 2.01: 6 reactions and 11 genes.
Reactions are grouped by the subsystem they have in other AGORA2 strains.

1. UTP-Glucose-1-Phosphate Uridylyltransferase, EC 2.7.7.9
   D-Glucose 1-phosphate + H+ + UTP ⇌ Diphosphate + UDPglucose  (cytoplasm)
   Genes: Paeniclostridium_sordellii_R32668__.RAST.CDS.2719 or Paeniclostridium_sordellii_R32668__.RAST.CDS.2782 or Paeniclostridium_sordellii_R32668__.RAST.CDS.2439 or Paeniclostridium_sordellii_R32668__.RAST.CDS.2737

2. UDPglucose 4-Epimerase, EC 5.1.3.2
   UDPglucose ⇌ UDP-D-galactose(2-)  (cytoplasm)
   Genes: Paeniclostridium_sordellii_R32668__.RAST.CDS.2444 or Paeniclostridium_sordellii_R32668__.RAST.CDS.2726

3. Galactose-1-Phosphate Uridylyltransferase, EC 2.7.7.10, 2.7.7.64
   D-galactopyranose 1-phosphate + H+ + UTP ⇌ Diphosphate + UDP-D-galactose(2-)  (cytoplasm)
   Genes: Paeniclostridium_sordellii_R32668__.RAST.CDS.1635 or Paeniclostridium_sordellii_R32668__.RAST.CDS.2258

4. b-galactosidase, EC 3.2.1.23
   H2O + Lactose → D-Galactose + D-glucose  (cytoplasm)
   Genes: Paeniclostridium_sordellii_R32668__.RAST.CDS.691

5. Galactokinase, EC 2.7.1.6
   ATP + D-Galactose → ADP + D-galactopyranose 1-phosphate + H+  (cytoplasm)
   Genes: Paeniclostridium_sordellii_R32668__.RAST.CDS.1636

6. Tagatose-bisphosphate aldolase, EC 4.1.2.40
   D-Tagatose 1,6-biphosphate ⇌ Dihydroxyacetone phosphate + Glyceraldehyde 3-phosphate  (cytoplasm)
   Genes: Paeniclostridium_sordellii_R32668__.RAST.CDS.933

Genes: Paeniclostridium_sordellii_R32668__.RAST.CDS.1636, Paeniclostridium_sordellii_R32668__.RAST.CDS.1635, Paeniclostridium_sordellii_R32668__.RAST.CDS.2258, Paeniclostridium_sordellii_R32668__.RAST.CDS.2719, Paeniclostridium_sordellii_R32668__.RAST.CDS.2782, Paeniclostridium_sordellii_R32668__.RAST.CDS.2439, Paeniclostridium_sordellii_R32668__.RAST.CDS.2737, Paeniclostridium_sordellii_R32668__.RAST.CDS.691, Paeniclostridium_sordellii_R32668__.RAST.CDS.933, Paeniclostridium_sordellii_R32668__.RAST.CDS.2444, Paeniclostridium_sordellii_R32668__.RAST.CDS.2726

Subsystem: Galactose metabolism